Lipoprotein biosynthesis (signal peptide cleavage) in Hymenobacter actinosclerus

Class: Protein modification. Proteins placed by automatic annotation (unreviewed entries).

Other members. Genes: lspA (SAMN04487998_3525, A0A1I0IZQ6)
